Organism: Flavobacterium indicum GPTSA100-9 = DSM 17447. Proteins placed by automatic annotation (unreviewed entries).

Sub-pathway: 2-hydroxy-3-oxobutyl phosphate from D-ribulose 5-phosphate
Step 1 of 1: 3,4-dihydroxy-2-butanone-4-phosphate synthase (EC 4.1.99.12). Genes: ribBA (KQS_08570, H8XTS0)
  D-ribulose 5-phosphate = (2S)-2-hydroxy-3-oxobutyl phosphate + formate + H(+) [RHEA:18457]

Sub-pathway: 5-amino-6-(D-ribitylamino)uracil from GTP
Step 2 of 4: diaminohydroxyphosphoribosylaminopyrimidine deaminase (EC 3.5.4.26); 5-amino-6-(5-phosphoribosylamino)uracil reductase (EC 1.1.1.193). Genes: ribD (KQS_03630, H8XTB5)
  2,5-diamino-6-hydroxy-4-(5-phosphoribosylamino)-pyrimidine + H2O + H(+) = 5-amino-6-(5-phospho-D-ribosylamino)uracil + NH4(+) [RHEA:21868]
  5-amino-6-(5-phospho-D-ribitylamino)uracil + NADP(+) = 5-amino-6-(5-phospho-D-ribosylamino)uracil + NADPH + H(+) [RHEA:17845]

Sub-pathway: riboflavin from 2-hydroxy-3-oxobutyl phosphate and 5-amino-6-(D-ribitylamino)uracil
Step 1 of 2: 6,7-dimethyl-8-ribityllumazine synthase (EC 2.5.1.78). Genes: ribH (KQS_10605, H8XVT3)
  (2S)-2-hydroxy-3-oxobutyl phosphate + 5-amino-6-(D-ribitylamino)uracil = 6,7-dimethyl-8-(1-D-ribityl)lumazine + phosphate + 2 H2O + H(+) [RHEA:26152]

Pathway: riboflavin biosynthesis (cofactor biosynthesis) in Flavobacterium indicum GPTSA100-9 = DSM 17447.
